Organism: Calamus simplicifolius
Source: MapMan bin assignment (PLAZA 5.0)

Factor (1):
CALSI_Maker00049252

Subgroup 2 (6):
CALSI_Maker00006659, CALSI_Maker00022883, CALSI_Maker00022885, CALSI_Maker00034828, CALSI_Maker00041314, CALSI_Maker00042493

Subgroup 3 (4):
CALSI_Maker00001903, CALSI_Maker00040786, CALSI_Maker00045964, CALSI_Maker00001898

Subgroup 4 (2):
CALSI_Maker00000445, CALSI_Maker00021841

Subgroup 5 (1):
CALSI_Maker00029161

MapMan bin: RNA processing > pre-mRNA splicing > U2-type-intron-specific major spliceosome > U1 small nuclear ribonucleoprotein particle (snRNP) > accessory protein activities
Identifier: 16.2.1.1.5
Parent bin: RNA processing > pre-mRNA splicing > U2-type-intron-specific major spliceosome > U1 small nuclear ribonucleoprotein particle (snRNP)
Child terms with annotated genes: RNA processing > pre-mRNA splicing > U2-type-intron-specific major spliceosome > U1 small nuclear ribonucleoprotein particle (snRNP) > accessory protein activities > pre-mRNA splicing factor (RBM25) (1); RNA processing > pre-mRNA splicing > U2-type-intron-specific major spliceosome > U1 small nuclear ribonucleoprotein particle (snRNP) > accessory protein activities > pre-mRNA-processing protein (LUC7) (6); RNA processing > pre-mRNA splicing > U2-type-intron-specific major spliceosome > U1 small nuclear ribonucleoprotein particle (snRNP) > accessory protein activities > pre-mRNA-processing protein (PRP39) (4); RNA processing > pre-mRNA splicing > U2-type-intron-specific major spliceosome > U1 small nuclear ribonucleoprotein particle (snRNP) > accessory protein activities > pre-mRNA-processing protein (PRP40A/B) (2); RNA processing > pre-mRNA splicing > U2-type-intron-specific major spliceosome > U1 small nuclear ribonucleoprotein particle (snRNP) > accessory protein activities > pre-mRNA-processing protein (PRP40C) (1)
